Organism: Magnolia biondii
Source: MapMan bin assignment (PLAZA 5.0)

Genes assigned to this bin (2):
- MBI11_g13554_MAGBIO
- MBI04_g19286_MAGBIO

MapMan bin: Multi-process regulation > circadian clock system > evening element regulation > clock factor (REVEILLE)
Identifier: 27.1.6.2
Parent bin: Multi-process regulation > circadian clock system > evening element regulation
